Ether lipid biosynthesis in Falco tinnunculus

Class: Glycerolipid metabolism. Proteins placed by automatic annotation (unreviewed entries).

Member: alkylglycerone-phosphate synthase (EC 2.5.1.26). Genes: ENSFTIG00000007046.1 (A0A8C4UAY7)
  a long chain fatty alcohol + a 1-acylglycerone 3-phosphate = a 1-O-alkylglycerone 3-phosphate + a long-chain fatty acid + H(+) [RHEA:36171]
  1-hexadecanoylglycerone 3-phosphate + hexadecan-1-ol = 1-O-hexadecylglycerone 3-phosphate + hexadecanoate + H(+) [RHEA:40659]
  1-hexadecanoylglycerone 3-phosphate + a long-chain fatty acid = a 1-acylglycerone 3-phosphate + hexadecanoate [RHEA:40727]
